Organism: Saliniradius amylolyticus. Proteins placed by automatic annotation (unreviewed entries).

Member: anhydro-N-acetylmuramic acid kinase (EC 2.7.1.170). Genes: anmK (HMF8227_01920, A0A2S2E581)
  1,6-anhydro-N-acetyl-beta-muramate + ATP + H2O = N-acetyl-D-muramate 6-phosphate + ADP + H(+) [RHEA:24952]
Member: N-acetylmuramic acid 6-phosphate etherase (EC 4.2.1.126). Genes: murQ (HMF8227_02656, A0A2S2E631)
  N-acetyl-D-muramate 6-phosphate + H2O = N-acetyl-D-glucosamine 6-phosphate + (R)-lactate [RHEA:26410]

Pathway: 1,6-anhydro-N-acetylmuramate degradation (amino-sugar metabolism) in Saliniradius amylolyticus.
